Glycolate biosynthesis in Paracoccus aminovorans

Class: Organic acid metabolism. Proteins placed by automatic annotation (unreviewed entries).

Sub-pathway: glycolate from 2-phosphoglycolate
Step 1 of 1: phosphoglycolate phosphatase (EC 3.1.3.18). Genes: SAMN04488021_12438 (A0A1I3BU09)
  2-phosphoglycolate + H2O = glycolate + phosphate [RHEA:14369]
